MapMan bin: Phytohormone action > signalling peptides > NCRP (non-cysteine-rich-peptide) category > PIP/PIPL-peptide activity > PIP/PIPL-precursor polypeptide
Species: Punica granatum
Database: MapMan bin assignment (PLAZA 5.0)
Identifier: 11.10.1.1.1
Parent bin: Phytohormone action > signalling peptides > NCRP (non-cysteine-rich-peptide) category > PIP/PIPL-peptide activity

Genes assigned to this bin (1):
- PGR142G1931
